Pathway: Base excision repair - Lelliottia sp. WB101
KEGG pathway lew03410
Organism: Lelliottia sp. WB101 (Prokaryotes > Bacteria > Enterobacteria > Lelliottia)
Derived from the reference map by orthology, which does not show that the pathway is active here.
Class: Genetic Information Processing > Replication and repair

[Genes]
- DAI21_16745: endonuclease III [K10773; EC 3.2.2.-, 4.2.99.18]
- DAI21_10740: uracil-DNA glycosylase [K03648; EC 3.2.2.27]
- DAI21_08670: A/G-specific adenine glycosylase [K03575; EC 3.2.2.31]
- DAI21_03875: DNA-formamidopyrimidine glycosylase [K10563; EC 3.2.2.23, 4.2.99.18]
- DAI21_20250: endonuclease VIII [K05522; EC 3.2.2.-, 4.2.99.18]
- DAI21_12680: DNA-3-methyladenine glycosylase 2 [K01247; EC 3.2.2.21]
- DAI21_03435: DNA-3-methyladenine glycosylase I [K01246; EC 3.2.2.20]
- DAI21_07980: G/U mismatch-specific DNA glycosylase [K03649; EC 3.2.2.28]
- DAI21_17760: exodeoxyribonuclease III [K01142; EC 3.1.11.2]
- DAI21_12290: deoxyribonuclease IV [K01151; EC 3.1.21.2]
- DAI21_04630: DNA polymerase I [K02335; EC 2.7.7.7]
- DAI21_08950: single-stranded-DNA-specific exonuclease RecJ [K07462; EC 3.1.-.-]
- ligA (DAI21_11490): DNA ligase [K01972; EC 6.5.1.2]
- DAI21_03940: NAD-dependent DNA ligase LigB [K01972; EC 6.5.1.2]
